Target: Stfa3
Organism: Mus musculus (translated from human by orthology)
Evidence: text mining, prediction, high-throughput screens or automatic expansion of pathway diagrams; not curated as such by hand
Identifier: P35173
Protein name: Stefin-3

Text-mined or predicted regulation:
Tfap2d (Transcription factor AP-2-delta) induces transcription of Stfa3 [ExTRI; PMID 11095974]
Transcription factors without a cited paper, each regulates transcription of Stfa3: Atf4 [HOCOMOCO, JASPAR, ReMap, DoRothEA confidence C]; Cebpa [ARACNe-GTEx, PAZAR, DoRothEA confidence D]; Ctcf, Ebf1, Ep300, Nfkb1, Pax5, Rad21, Smc3, Spi1 [ENCODE-distal]; Foxa1, Runx1, Tal1 [PAZAR, DoRothEA confidence D]